Organism: Thellungiella parvula
Source: TparvulaCyc enzyme list, placed on PMN pathways by enzyme name (computationally predicted pathway/genome database)

Reactions in order:
1. L-glutamate + L-cysteine + ATP => γ-L-glutamyl-L-cysteine + ADP + phosphate + H+ (EC 6.3.2.2)
   no enzyme is linked to this step in the database
2. glycine + γ-L-glutamyl-L-cysteine + ATP => glutathione + ADP + phosphate + H+ (EC 6.3.2.3)
   enzyme: glutathione synthetase, encoded by TP2G20600

Genes (1): TP2G20600

The pathway described above is: glutathione biosynthesis

Identifier: GLUTATHIONESYN-PWY
Pathway class: Reductant Biosynthesis
Part of: γ-glutamyl cycle
Evidence in the reference record: experimental

Summary (from the reference record of this pathway):
General background: The tripeptide thiol glutathione (GSH; L-γ-glutamyl-L-cysteinylglycine) is ubiquitous in the vast majority of organisms. It is considered the most abundant low-molecular weight plant thiol reaching concentrations up to 2-3 mM in the cytoplasm [PMID 11489184]. In plants glutathione is linked to many processes, particularly to such involved in protection against a variety of environmental stresses [PMID 1530873]. Glutathione is an antioxidant that counteracts reactive oxygen species thus reducing oxidative stress. It is recognized as a major player in detoxifying xenobiotics [PMID 16665956] by forming less reactive or storage conjugates catalyzed by GHS S-transferases [PMID 15012285]. Glutathione has also been reported to detoxify air pollutants such as ozone and sulfur dioxide [PMID 16668420]. GHS is discussed as important storage form of reduced sulfur regulating inter-organ sulfur allocation and its biosynthesis seems to be coupled with the sulfate assimilation pathway (see sulfate reduction II (assimilatory)) [PMID 12481075]. Moreover, glutathione appears to act as signaling compound and its homeostasis is crucial for various pathways involved in cellular defense and sulfur metabolism [PMID 11997376]. Another main function of glutathione is to dispose supra-optimal concentrations of heavy metals such as cadmium that might affect enzyme functions and metabolic networks in plants. As a precursor for phytochelatin, the principal metal-binding agent in plants, glutathione is considered a vital component for the detoxification of heavy metals [PMID 16594069] [PMID 11402187]. About the pathway: The biosynthesis of glutathione is universally catalyzed in all organisms by two enzymes, glutamate-cysteine ligase [PMID 7937837] [PMID 15180996] regarded as the rate-limiting step of the pathway [PMID 1112810] and glutathione synthetase [PMID 8612643] [PMID 8914526] [PMID 15302873]. Those two steps comprise the conversion of L- glutamate, L-cysteine, glycine and 2 ATP to glutathione. The regulation of the plant enzymes is unlike those reported from other eucaryotes. For the glutamate-cysteine ligase a conformational change has been observed as means to modify enzyme activities in response to redox conditions. That differs from mammalian enzymes that regulate activity through a regulatory subunit of the enzyme [PMID 15180996].
